Pathway: Wnt signaling pathway - Daktulosphaira vitifoliae (grape phylloxera)
KEGG pathway dvt04310
Organism: Daktulosphaira vitifoliae (grape phylloxera) (Eukaryotes > Animals > Insects > other Insecta)
Derived from the reference map by orthology, which does not show that the pathway is active here.
Class: Environmental Information Processing > Signal transduction

[Interactions and regulation (reference wiring, genes placed by orthology)]
  por activates Wnt2 group (Wnt2, wg, 126896412 [WNT5], 126904902 [WNT5], 126906703 [WNT11], 126899500 [WNT16]).
  Wnt2 group activates 126900496 [FZD5_8]/126897334 [FZD1_7] and arr.
  arr binds 126900496 [FZD5_8]/126897334 [FZD1_7].
  126900496 [FZD5_8]/126897334 [FZD1_7] acts indirectly on dsh.
  dsh inhibits sgg.
  dsh binds CkIIalpha/CkIIbeta.
  sgg inhibits arm/126900210 [CTNNB1] by phosphorylation.
  arm/126900210 [CTNNB1] activates pan.
  pan induces expression of Jra and 126899581 [CCND2]/126910345 [CCND2].
  Notum inhibits Wnt2 group.
  Pka-C1 group (Pka-C1, 126897927 [PKA], 126902019 [PKA], 126910436 [PKA]) binds Psn.
  Pka-C1 group inhibits sgg.
  Pka-C1 group phosphorylates arm/126900210 [CTNNB1].
  Psn activates arm/126900210 [CTNNB1].
  CkIalpha binds Axn and arm/126900210 [CTNNB1].
  Axn binds dsh, sgg and arm/126900210 [CTNNB1].
  126910321 [LZTS2] inhibits arm/126900210 [CTNNB1].
  126896009 [MAP3K7] phosphorylates nmo.
  nmo inhibits pan by phosphorylation.
  126899982 [SIRT1] inhibits arm/126900210 [CTNNB1].
  pont binds pan and arm/126900210 [CTNNB1].
  Med activates pan.
  nej binds pan.
  shf inhibits Wnt2 group.
  126899418 [BAMBI] activates arr and 126900496 [FZD5_8]/126897334 [FZD1_7] by binding.
  126899418 [BAMBI] activates dsh.
  sina binds arm/126900210 [CTNNB1].
  126897870 [SKP1]/126901939 [SKP1] binds ebi.
  ebi ubiquitinates arm/126900210 [CTNNB1].
  slmb ubiquitinates arm/126900210 [CTNNB1].
  slmb binds 126897870 [SKP1]/126901939 [SKP1].
  126897870 [SKP1]/126901939 [SKP1] binds Cul1.
  Cul1 binds 126903840 [RBX1].
  gro inhibits pan.
  p120ctn inhibits pan.
  126895805 [RHOA]/126895806 [RHOA]/126902432 [RHOA] acts indirectly on bsk.
  126895805 [RHOA]/126895806 [RHOA]/126902432 [RHOA] dissociates from DAAM.
  DAAM binds dsh.
  dsh acts indirectly on Mtl group (Mtl, 126904366 [RAC1], 126905463 [RAC1], 126906358 [RAC1]).
  dsh binds Vang and 126905848 [PRICKLE].
  126905848 [PRICKLE] binds Vang.
  Mtl group activates bsk.
  126906703 [WNT11] activates 126900496 [FZD5_8]/126897334 [FZD1_7].
  126900496 [FZD5_8]/126897334 [FZD1_7] binds 126896814 [ROR1]/126898799 [ROR1] and 126893932 [RYK]/126903842 [RYK].
  126896412 [WNT5]/126904902 [WNT5] activates 126900496 [FZD5_8]/126897334 [FZD1_7].
  126900496 [FZD5_8]/126897334 [FZD1_7] acts indirectly on Plc21C/norpA.
  Plc21C/norpA is linked to CaMKII, 126901474 [PPP3C]/126903877 [PPP3R] and Pkc53E via Calcium cation.

[Genes]
  por (126898431): protein-serine O-palmitoleoyltransferase porcupine isoform X1 [K00181; EC 2.3.1.250]
  wg (126897176): protein Wnt-1 [K03209]
  126896412: protein Wnt-5b-like [K00444]
  126904902: protein Wnt-1-like [K00444]
  Wnt2 (126894301): protein Wnt-2 isoform X1 [K00572]
  126906703: protein Wnt-11b-like isoform X1 [K01384]
  126899500: protein Wnt-16-like isoform X1 [K01558]
  Notum (126896973): palmitoleoyl-protein carboxylesterase NOTUM isoform X1 [K19882; EC 3.1.1.98]
  shf (126897030): protein shifted isoform X1 [K01691]
  rk (126907608): leucine-rich repeat-containing G-protein coupled receptor 5 [K08399]
  126897334: frizzled-7-A-like [K02432]
  126900496: frizzled-2-like [K02375]
  arr (126900112): low-density lipoprotein receptor-related protein 6 isoform X1 [K03068]
  126899418: uncharacterized protein LOC126899418 [K10162]
  dsh (126894715): segment polarity protein dishevelled homolog DVL-3 isoform X1 [K02353]
  CkIIalpha (126910227): casein kinase II subunit alpha isoform X1 [K03097; EC 2.7.11.1]
  CkIIbeta (126908439): casein kinase II subunit beta [K03115]
  sgg (126904479): glycogen synthase kinase-3 beta isoform X1 [K03083; EC 2.7.11.26]
  126900210: armadillo segment polarity protein-like isoform X1 [K02105]
  arm (126900750): armadillo segment polarity protein isoform X1 [K02105]
  Axn (126896297): axin-2 isoform X1 [K02157]
  CkIalpha (126900286): casein kinase I isoform X1 [K08957; EC 2.7.11.1]
  pan (126902986): uncharacterized protein LOC126902986 isoform X1 [K04491]
  126910321: leucine zipper putative tumor suppressor 2 homolog [K26471]
  126899982: NAD-dependent protein deacetylase sirtuin-1-like [K11411; EC 2.3.1.286]
  gro (126910355): transducin-like enhancer protein 3-B [K04497]
  p120ctn (126898542): catenin delta-2 [K23491]
  nej (126906075): histone acetyltransferase p300 [K04498; EC 2.3.1.48]
  pont (126903262): ruvB-like helicase 1 [K04499; EC 5.6.2.4]
  Med (126906999): mothers against decapentaplegic homolog 4 isoform X1 [K04501]
  126896035: mothers against decapentaplegic homolog 3-like [K23605]
  126896009: mitogen-activated protein kinase kinase kinase 7-like isoform X1 [K04427; EC 2.7.11.25]
  nmo (126903000): serine/threonine-protein kinase NLK [K04468; EC 2.7.11.24]
  Jra (126904292): transcription factor Jun [K04448]
  126899581: G1/S-specific cyclin-D2-like [K10151]
  126910345: G1/S-specific cyclin-D2-like [K10151]
  Psn (126902920): presenilin homolog [K04505; EC 3.4.23.-]
  126897927: cAMP-dependent protein kinase catalytic subunit alpha-like [K04345; EC 2.7.11.11]
  Pka-C1 (126901900): cAMP-dependent protein kinase catalytic subunit 1 [K04345; EC 2.7.11.11]
  126902019: cAMP-dependent protein kinase catalytic subunit alpha-like [K04345; EC 2.7.11.11]
  126910436: cAMP-dependent protein kinase catalytic subunit gamma-like [K04345; EC 2.7.11.11]
  sina (126908094): E3 ubiquitin-protein ligase SIAH1A [K04506; EC 2.3.2.27]
  126897870: S-phase kinase-associated protein 1-like [K03094]
  126901939: S-phase kinase-associated protein 1-like [K03094]
  ebi (126894133): F-box-like/WD repeat-containing protein TBL1XR1 [K04508]
  slmb (126907625): beta-TrCP isoform X1 [K03362]
  Cul1 (126903184): cullin-1 [K03347]
  126903840: RING-box protein 1A [K03868; EC 2.3.2.32]
  stan (126910445): protocadherin-like wing polarity protein stan isoform X1 [K04600]
  Vang (126901197): vang-like protein 2 isoform X1 [K04510]
  126905848: protein espinas-like isoform X1 [K04511]
  126900782: ankyrin repeat domain-containing protein 6-like isoform X1 [K21435]
  DAAM (126910565): disheveled-associated activator of morphogenesis 1 [K04512]
  126895805: ras-like GTP-binding protein Rho1 [K04513]
  126895806: ras-like GTP-binding protein Rho1 [K04513]
  126902432: ras-like GTP-binding protein rhoA isoform X1 [K04513]
  Mtl (126902589): ras-related C3 botulinum toxin substrate 1 [K04392]
  126904366: ras-like GTP-binding protein RhoL [K04392]
  126905463: ras-related protein Rac1 [K04392]
  126906358: ras-like GTP-binding protein RhoL isoform X1 [K04392]
  bsk (126900827): stress-activated protein kinase JNK isoform X1 [K04440; EC 2.7.11.24]
  126896814: tyrosine-protein kinase transmembrane receptor Ror-like isoform X1 [K05122; EC 2.7.10.1]
  126898799: tyrosine-protein kinase transmembrane receptor Ror-like [K05122; EC 2.7.10.1]
  126893932: tyrosine-protein kinase Dnt-like [K05128; EC 2.7.10.1]
  126903842: tyrosine-protein kinase RYK-like [K05128; EC 2.7.10.1]
  Plc21C (126893929): 1-phosphatidylinositol 4,5-bisphosphate phosphodiesterase classes I and II [K05858; EC 3.1.4.11]
  norpA (126897025): 1-phosphatidylinositol 4,5-bisphosphate phosphodiesterase [K05858; EC 3.1.4.11]
  CaMKII (126902398): calcium/calmodulin-dependent protein kinase type II alpha chain isoform X1 [K04515; EC 2.7.11.17]
  126901474: serine/threonine-protein phosphatase 2B catalytic subunit 2-like isoform X1 [K04348; EC 3.1.3.16]
  126903877: calcineurin subunit B type 2 [K06268]
  Pkc53E (126901604): calcium-dependent protein kinase C isoform X1 [K02677; EC 2.7.11.13]
